FAD biosynthesis in Helicobacter acinonychis str. Sheeba

Class: Cofactor biosynthesis. Proteins placed by automatic annotation (unreviewed entries).

Sub-pathway: FAD from FMN
Step 1 of 1: FAD synthase (EC 2.7.7.2); riboflavin kinase (EC 2.7.1.26). Genes: ribC (Hac_0795, Q17XP2)
  FMN + ATP + H(+) = FAD + diphosphate [RHEA:17237]
  riboflavin + ATP = FMN + ADP + H(+) [RHEA:14357]
